Vitamin B6 metabolism - Candidatus Nitrosopumilus sediminis
KEGG pathway nir00750
Organism: Candidatus Nitrosopumilus sediminis (Prokaryotes > Archaea > Nitrososphaerota > Nitrosopumilus)
The steps and any description are KEGG's general ones. This genome's genes are matched to them by orthology.
Class: Metabolism > Metabolism of cofactors and vitamins

Reactions:
* D-Ribose 5-phosphate + D-Glyceraldehyde 3-phosphate + L-Glutamine => Pyridoxal phosphate. D-Ribose 5-phosphate + D-Glyceraldehyde 3-phosphate + L-Glutamine <=> Pyridoxal phosphate + L-Glutamate + 3 H2O + Orthophosphate (R10089, EC 4.3.3.6). Catalysed by pyridoxal 5'-phosphate synthase pdxS subunit: NSED_08155; pyridoxal 5'-phosphate synthase pdxT subunit: NSED_08150.
* O-Phospho-4-hydroxy-L-threonine => 4-Hydroxy-L-threonine. O-Phospho-4-hydroxy-L-threonine + H2O <=> 4-Hydroxy-L-threonine + Orthophosphate (R05086, EC 4.2.3.1). Catalysed by threonine synthase: NSED_00760, NSED_04595.

Modules complete in this genome:
* Pyridoxal phosphate biosynthesis, R5P + glyceraldehyde-3P + glutamine => pyridoxal-P (M00916)
